Lipoprotein biosynthesis (N-acyl transfer) in Blastochloris viridis

Class: Protein modification. Proteins placed by automatic annotation (unreviewed entries).

Member: apolipoprotein N-acyltransferase (EC 2.3.1.269). Genes: lnt (BVIRIDIS_00640, A0A0S4PXR0)
  N-terminal S-1,2-diacyl-sn-glyceryl-L-cysteinyl-[lipoprotein] + a glycerophospholipid = N-acyl-S-1,2-diacyl-sn-glyceryl-L-cysteinyl-[lipoprotein] + a 2-acyl-sn-glycero-3-phospholipid + H(+) [RHEA:48228]
